L-lysine biosynthesis via DAP pathway in Cupriavidus metallidurans CH34

Class: Amino-acid biosynthesis. Proteins placed by automatic annotation (unreviewed entries).

Sub-pathway: (S)-tetrahydrodipicolinate from L-aspartate
Step 1 of 4: aspartate kinase (EC 2.7.2.4). Genes: lysC (Rmet_1089, Q1LPF1)
  L-aspartate + ATP = 4-phospho-L-aspartate + ADP [RHEA:23776]
Step 2 of 4: aspartate-semialdehyde dehydrogenase (EC 1.2.1.11). Genes: asd (Rmet_2471, Q1LKH8)
  L-aspartate 4-semialdehyde + phosphate + NADP(+) = 4-phospho-L-aspartate + NADPH + H(+) [RHEA:24284]
Step 3 of 4: 4-hydroxy-tetrahydrodipicolinate synthase (EC 4.3.3.7). Genes: dapA (Rmet_1068, Q1LPH2), dapA (Rmet_0666, Q1LQM4)
  L-aspartate 4-semialdehyde + pyruvate = (2S,4S)-4-hydroxy-2,3,4,5-tetrahydrodipicolinate + H2O + H(+) [RHEA:34171]

Sub-pathway: L-lysine from DL-2,6-diaminopimelate
Step 1 of 1: diaminopimelate decarboxylase (EC 4.1.1.20). Genes: lysA2 (Rmet_3276, Q1LI78)
  meso-2,6-diaminopimelate + H(+) = L-lysine + CO2 [RHEA:15101]

Sub-pathway: LL-2,6-diaminopimelate from (S)-tetrahydrodipicolinate (succinylase route)
Step 3 of 3: succinyl-diaminopimelate desuccinylase (EC 3.5.1.18). Genes: dapE (Rmet_1610, Q1LMY3)
  N-succinyl-(2S,6S)-2,6-diaminopimelate + H2O = (2S,6S)-2,6-diaminopimelate + succinate [RHEA:22608]
